Pentose and glucuronate interconversion in Candidatus Pantoea floridensis

Class: Carbohydrate metabolism. Proteins placed by automatic annotation (unreviewed entries).

Member: mannonate dehydratase (EC 4.2.1.8). Genes: uxuA (SAMN06273570_2517, A0A286BVF3), uxuA (SAMN06273570_3900, A0A286BZ65)
  D-mannonate = 2-dehydro-3-deoxy-D-gluconate + H2O [RHEA:20097]
Member: glucuronate isomerase (EC 5.3.1.12). Genes: uxaC (SAMN06273570_2371, A0A286BV35), uxaC (SAMN06273570_3899, A0A286BZ75)
  aldehydo-D-galacturonate = keto-D-tagaturonate [RHEA:27702]
  D-glucuronate = D-fructuronate [RHEA:13049]
